AGORA2 Vibrio shilonii AK1: genome-scale metabolic model of Vibrio shilonii AK1 (version 2.01)
AGORA2 reconstructs the metabolism of human-associated microbes: drafts from KBase/ModelSEED refined with the DEMETER pipeline (Heinken et al. 2023, PMID 36658342).

The model has 1555 reactions, 1344 metabolites and 896 genes. Metabolites by compartment: cytosol 1064, extracellular space 140, periplasm 140.

Subsystems (reactions, genes):
- Transport, periplasmatic: 293, 0
- Glycerophospholipid metabolism: 165, 31
- Exchange/demand reaction: 147, 89
- Fatty acid synthesis: 111, 17
- Nucleotide interconversion: 58, 46
- Valine, leucine, and isoleucine metabolism: 41, 42
- Cell wall biosynthesis: 34, 19
- Glycolysis/gluconeogenesis: 32, 50
- Lipopolysaccharide biosynthesis: 31, 19
- Pentose phosphate pathway: 28, 35
- Arginine and proline metabolism: 25, 39
- Glycine, serine, alanine, and threonine metabolism: 24, 33
- Methionine and cysteine metabolism: 23, 20
- Pyrimidine synthesis: 23, 19
- Ubiquinone and other terpenoid-quinone biosynthesis: 22, 15
- Folate metabolism: 22, 21
- Reactions with no subsystem: 22, 22
- Citric acid cycle: 21, 19
- Pyruvate metabolism: 19, 47
- Peptide metabolism: 18, 6
- Vitamin B12 metabolism: 16, 14
- NAD metabolism: 16, 18
- Fructose and mannose metabolism: 16, 23
- Starch and sucrose metabolism: 15, 17
- Histidine metabolism: 15, 18
- Vitamin B6 metabolism: 13, 12
- Aminosugar metabolism: 13, 18
- Purine synthesis: 13, 14
- Terpenoid backbone biosynthesis: 13, 7
- Phenylalanine metabolism: 13, 16
- Purine catabolism: 12, 20
- Pyrimidine catabolism: 12, 10
- Glyoxylate and dicarboxylate metabolism: 11, 15
- Alanine and aspartate metabolism: 11, 15
- Vitamin B2 metabolism: 11, 17
- Inositol phosphate metabolism: 10, 10
- Tyrosine metabolism: 10, 15
- Propanoate metabolism: 10, 20
- Tryptophan metabolism: 10, 13
- CoA synthesis: 10, 10
- Galactose metabolism: 10, 16
- Glutamate metabolism: 9, 17
- Heme synthesis: 9, 9
- Butanoate metabolism: 8, 10
- Glutathione metabolism: 8, 13
- Pentose and glucuronate interconversions: 8, 10
- Fatty acid oxidation: 8, 9
- Thiamine metabolism: 8, 8
- Lysine metabolism: 8, 10
- Unassigned: 6, 6
- Urea cycle: 5, 8
- Biotin metabolism: 5, 8
- Sulfur metabolism: 5, 7
- Beta-alanine metabolism: 4, 7
- Nucleotide salvage pathway: 4, 4
- Tetrahydrobiopterin metabolism: 4, 4
- Plant polysaccharide degradation: 4, 7
- Benzoate degradation: 3, 3
- Cholesterol metabolism: 3, 2
- Bile acid metabolism: 3, 0
- Nitrogen metabolism: 3, 2
- ROS detoxification: 3, 6
- Nucleotide sugar metabolism: 2, 0
- Drug metabolism: 2, 0
- Others: 2, 3
- Carbon fixation pathways in prokaryotes: 1, 3
- Aminobenzoate degradation: 1, 4
- Phosphonate and phosphinate metabolism: 1, 1
- Ascorbate and aldarate metabolism: 1, 1
- tRNA Charging: 1, 1
- Miscellaneous: 1, 2
- Biosynthesis of siderophore group nonribosomal peptides: 1, 2
- Squalene and cholesterol synthesis: 1, 2
- Aminophosphonate metabolism: 1, 1
- Oxidative phosphorylation: 1, 2
- Lipoate metabolism: 1, 1
- Selenoamino acid metabolism: 1, 1